Pathway: Sphingolipid metabolism - Verticillium dahliae
KEGG pathway vda00600
Organism: Verticillium dahliae (Eukaryotes > Fungi > Ascomycetes > Sordariomycetes)
Derived from the reference map by orthology, which does not show that the pathway is active here.
Class: Metabolism > Lipid metabolism

[Sphingosine degradation (module M00100, complete in this genome)]
1. Sphingosine => Sphingosine 1-phosphate. Sphingosine + ATP <=> Sphingosine 1-phosphate + ADP (R01926, EC 2.7.1.91). Catalysed by sphingosine kinase: VDAG_07821.
2. Sphingosine 1-phosphate => Ethanolamine phosphate. Sphingosine 1-phosphate <=> Ethanolamine phosphate + Hexadecenal (R06516, EC 4.1.2.27). Catalysed by sphinganine-1-phosphate aldolase: VDAG_06941.

[Sphingosine biosynthesis (module M00099, partly present)]
1. Palmitoyl-CoA => 3-Dehydrosphinganine. Palmitoyl-CoA + L-Serine <=> 3-Dehydrosphinganine + CoA + CO2 (R01281, EC 2.3.1.50). Catalysed by serine palmitoyltransferase: VDAG_02342, VDAG_09591.
2. 3-Dehydrosphinganine => Sphinganine. Reaction R02978. No gene is listed for this step.
3. Sphinganine => Dihydroceramide. Acyl-CoA + Sphinganine <=> CoA + Dihydroceramide (R06517, EC 2.3.1.297). Catalysed by very-long-chain ceramide synthase: VDAG_02761, VDAG_06672.
4. Dihydroceramide => N-Acylsphingosine. Dihydroceramide + 2 Ferrocytochrome b5 + Oxygen + 2 H+ <=> N-Acylsphingosine + 2 Ferricytochrome b5 + 2 H2O (R06519, EC 1.14.19.17). Catalysed by sphingolipid 4-desaturase/C4-monooxygenase: VDAG_00237.
5. N-Acylsphingosine => Sphingosine. N-Acylsphingosine + H2O <=> Fatty acid + Sphingosine (R01494, EC 3.5.1.23). Catalysed by neutral ceramidase: VDAG_01556.

[Further reactions]
* N-Acylsphingosine => Glucosylceramide. UDP-glucose + N-Acylsphingosine <=> UDP + Glucosylceramide (R01497, EC 2.4.1.80). Catalysed by ceramide glucosyltransferase: VDAG_09365.
* Dihydroceramide => Sphinganine. Dihydroceramide + H2O <=> Fatty acid + Sphinganine (R06518, EC 3.5.1.23). Catalysed by dihydroceramidase: VDAG_10406; neutral ceramidase: VDAG_01556.
* Sphinganine => Sphinganine 1-phosphate. ATP + Sphinganine <=> ADP + Sphinganine 1-phosphate (R02976, EC 2.7.1.91). Catalysed by sphingosine kinase: VDAG_07821.
* Sphinganine 1-phosphate => Ethanolamine phosphate. Sphinganine 1-phosphate <=> Ethanolamine phosphate + Hexadecanal (R02464, EC 4.1.2.27). Catalysed by sphinganine-1-phosphate aldolase: VDAG_06941.
* Sphinganine 1-phosphate => Sphinganine. Sphinganine 1-phosphate + H2O <=> Sphinganine + Orthophosphate (R06520, EC 3.1.3.4, 3.1.3.-). Catalysed by dihydrosphingosine 1-phosphate phosphatase: VDAG_07480.
* Sphinganine => Phytosphingosine. Sphinganine + 2 Ferrocytochrome b5 + Oxygen + 2 H+ <=> Phytosphingosine + 2 Ferricytochrome b5 + H2O (R06525, EC 1.14.18.5). Catalysed by sphinganine C4-monooxygenase: VDAG_03739.
* Phytosphingosine => Phytoceramide. C26-CoA + Phytosphingosine <=> CoA + Phytoceramide (R06527, EC 2.3.1.297). Catalysed by very-long-chain ceramide synthase: VDAG_02761, VDAG_06672.
* Phytoceramide => Phytosphingosine. Phytoceramide + H2O <=> Fatty acid + Phytosphingosine (R06528, EC 3.5.1.23). Catalysed by neutral ceramidase: VDAG_01556.
* Dihydroceramide => Phytoceramide. Dihydroceramide + 2 Ferrocytochrome b5 + Oxygen + 2 H+ <=> Phytoceramide + 2 Ferricytochrome b5 + H2O (R06526, EC 1.14.18.5). Catalysed by sphinganine C4-monooxygenase: VDAG_03739.
* Sphingomyelin => N-Acylsphingosine. Sphingomyelin + H2O <=> N-Acylsphingosine + Choline phosphate (R02541, EC 3.1.4.12). Catalysed by sphingomyelin phosphodiesterase 2: VDAG_03177.
* Digalactosylceramide => Galactosylceramide. Digalactosylceramide + H2O <=> Galactosylceramide + D-Galactose (R04019, EC 3.2.1.22). Catalysed by alpha-galactosidase: VDAG_02274, VDAG_02907, VDAG_03236, VDAG_04757, VDAG_09373.
* Lactosylceramide => Glucosylceramide. Lactosylceramide + H2O <=> Glucosylceramide + D-Galactose (R03355, EC 3.2.1.23). Catalysed by beta-galactosidase: VDAG_05015, VDAG_05347.
* Gangliotriaosylceramide-II3 sulfate => Lactosylceramide sulfate. Gangliotriaosylceramide-II3 sulfate + H2O <=> Lactosylceramide sulfate + N-Acetyl-D-galactosamine (R12963, EC 3.2.1.52). Catalysed by hexosaminidase: VDAG_02086, VDAG_04484, VDAG_08566.
* Globoside => alpha-D-Galactosyl-(1->4)-beta-D-galactosyl-(1->4)-beta-D-glucosyl-(1<->1)-ceramide. alpha-D-Galactosyl-(1->4)-beta-D-galactosyl-(1->4)-beta-D-glucosyl-(1<->1)-ceramide + N-Acetyl-D-galactosamine <=> Globoside + H2O (R04184, EC 3.2.1.52). Catalysed by hexosaminidase: VDAG_02086, VDAG_04484, VDAG_08566.
* alpha-D-Galactosyl-(1->4)-beta-D-galactosyl-(1->4)-beta-D-glucosyl-(1<->1)-ceramide => Lactosylceramide. alpha-D-Galactosyl-(1->4)-beta-D-galactosyl-(1->4)-beta-D-glucosyl-(1<->1)-ceramide + H2O <=> D-Galactose + Lactosylceramide (R03618, EC 3.2.1.22). Catalysed by alpha-galactosidase: VDAG_02274, VDAG_02907, VDAG_03236, VDAG_04757, VDAG_09373.
* N-Acetyl-D-galactosaminyl-(N-acetylneuraminyl)-D-galactosyl-D-glucosylceramide => GM3. N-Acetyl-D-galactosaminyl-(N-acetylneuraminyl)-D-galactosyl-D-glucosylceramide + H2O <=> GM3 + N-Acetyl-D-galactosamine (R04586, EC 3.2.1.52). Catalysed by hexosaminidase: VDAG_02086, VDAG_04484, VDAG_08566.
* GA2 => Lactosylceramide. GA2 + H2O <=> Lactosylceramide + N-Acetyl-D-galactosamine (R03492, EC 3.2.1.52). Catalysed by hexosaminidase: VDAG_02086, VDAG_04484, VDAG_08566.

[Modules complete in this genome]
* Sphingosine degradation (M00100)
